Protoporphyrin-IX biosynthesis in Bradyrhizobium amphicarpaeae

Class: Porphyrin-containing compound metabolism. Proteins placed by automatic annotation (unreviewed entries).

Sub-pathway: 5-aminolevulinate from glycine
Step 1 of 1: 5-aminolevulinate synthase (EC 2.3.1.37). Genes: hemA (CIT40_02395, A0A2U8PMM5), hemA (CIT40_23780, A0A2U8PZU0)
  succinyl-CoA + glycine + H(+) = 5-aminolevulinate + CO2 + CoA [RHEA:12921]

Sub-pathway: coproporphyrinogen-III from 5-aminolevulinate
Step 1 of 4: porphobilinogen synthase (EC 4.2.1.24). Genes: CIT40_17475 (A0A2U8PV80)
  2 5-aminolevulinate = porphobilinogen + 2 H2O + H(+) [RHEA:24064]
Step 2 of 4: hydroxymethylbilane synthase (EC 2.5.1.61). Genes: CIT40_06485 (A0A2U8PPL7), CIT40_24010 (A0A2U8PY79)
  4 porphobilinogen + H2O = hydroxymethylbilane + 4 NH4(+) [RHEA:13185]
Step 3 of 4: uroporphyrinogen-III synthase (EC 4.2.1.75). Genes: CIT40_32625 (A0A2U8Q2L3)
  hydroxymethylbilane = uroporphyrinogen III + H2O [RHEA:18965]
Step 4 of 4: uroporphyrinogen decarboxylase (EC 4.1.1.37). Genes: hemE (CIT40_06495, A0A2U8PPQ4), hemE (CIT40_23995, A0A2U8PYC1)
  uroporphyrinogen III + 4 H(+) = coproporphyrinogen III + 4 CO2 [RHEA:19865]

Sub-pathway: protoporphyrinogen-IX from coproporphyrinogen-III (AdoMet route)
Step 1 of 1: coproporphyrinogen dehydrogenase (EC 1.3.98.3). Genes: hemN (CIT40_26715, A0A2U8Q045)
  coproporphyrinogen III + 2 S-adenosyl-L-methionine = protoporphyrinogen IX + 2 5'-deoxyadenosine + 2 L-methionine + 2 CO2 [RHEA:15425]

Sub-pathway: protoporphyrinogen-IX from coproporphyrinogen-III (O2 route)
Step 1 of 1: coproporphyrinogen oxidase (EC 1.3.3.3). Genes: hemF (CIT40_06875, A0A2U8PPT7)
  coproporphyrinogen III + O2 + 2 H(+) = protoporphyrinogen IX + 2 CO2 + 2 H2O [RHEA:18257]

Sub-pathway: protoporphyrin-IX from protoporphyrinogen-IX
Step 1 of 1. Genes: hemJ (CIT40_32265, A0A2U8Q2U0)
  protoporphyrinogen IX + 3 A = protoporphyrin IX + 3 AH2 [RHEA:62000]
